One subsystem of Gut microbiome atlas model msp_1094, a genome-scale metabolic model of unclassified Christensenellaceae-Catabacteriaceae (metagenomic species pangenome msp_1094): 12 reactions.
The model file names no subsystems; reactions are grouped by the subsystem or pathway that their identifiers have in BiGG, VMH, KEGG or MetaCyc, so a group may be only a fragment of its pathway.

1. 2-Acetolactate pyruvate-lyase (carboxylating), EC 2.2.1.6, 4.1.3.18
   2 Pyruvate + H+ → CO2 + ALCTT  (cytosol)

2. 2,3-Dihydroxy-3-methylbutanoate:NADP+ oxidoreductase (isomerizing), EC 1.1.1.86
   NADPH + H+ + ALCTT → NADP + 2,3-Dihydroxy-isovalerate  (cytosol)

3. 2,3-Dihydroxy-3-methylbutanoate hydro-lyase, EC 4.2.1.9
   2,3-Dihydroxy-isovalerate → H2O + 3-Methyl-2-oxobutanoate  (cytosol)

4. (R)-Pantoate:NADP+ 2-oxidoreductase, EC 1.1.1.169
   NADPH + H+ + 2-Dehydropantoate → NADP + Pantoate  (cytosol)

5. ATP:pantothenate 4'-phosphotransferase, EC 2.7.1.33, 2.7.1.34
   ATP + Pantetheine → ADP + Phosphopantetheine  (cytosol)

6. ATP:pantetheine-4'-phosphate adenylyltransferase, EC 2.7.7.3
   ATP + Phosphopantetheine ⇌ PPi + Dephospho-CoA  (cytosol)

7. ATP:dephospho-CoA 3'-phosphotransferase, EC 2.7.1.24
   ATP + Dephospho-CoA → ADP + CoA  (cytosol)

8. ATP:pantothenate 4'-phosphotransferase, EC 2.7.1.33
   ATP + N-Pantothenoylcysteine ⇌ ADP + (R)-4'-Phosphopantothenoyl-L-cysteine  (cytosol)

9. N-[(R)-4'-Phosphopantothenoyl]-L-cysteine carboxy-lyase, EC 4.1.1.36
   H+ + (R)-4'-Phosphopantothenoyl-L-cysteine → CO2 + Phosphopantetheine  (cytosol)

10. CoA:apo-[acyl-carrier-protein] pantetheinephosphotransferase, EC 2.7.8.7
   CoA + apo-ACP → Adenosine 3-5-bisphosphate + ACP  (cytosol)

11. ATP:pantothenate 4'-phosphotransferase, EC 2.7.1.33
   ATP + PAN → ADP + 4-phosphopantothenate  (cytosol)

12. phosphopantothenate-cysteine ligase, EC 6.3.2.5
   CTP + L-Cysteine + 4-phosphopantothenate → PPi + CMP + (R)-4'-Phosphopantothenoyl-L-cysteine  (cytosol)

Subsystem: Pantothenate and CoA biosynthesis